Redox homeostasis > ascorbate-based redox regulation > ascorbate metabolism > L-galactose biosynthesis pathway > L-galactose-1-phosphate phosphatase (VTC4)
Setaria viridis, MapMan bin assignment (PLAZA 5.0)

Identifier: 10.5.6.1.6
Parent bin: Redox homeostasis > ascorbate-based redox regulation > ascorbate metabolism > L-galactose biosynthesis pathway

Genes assigned to this bin (1):
- LOC117836191 (inositol monophosphatase 3)
